One subsystem of EMBL GEMs Bacillus horikoshii 20a, a genome-scale metabolic model of Bacillus horikoshii 20a: 3 reactions and 3 genes.
The model file names no subsystems; reactions are grouped by the subsystem or pathway that their identifiers have in BiGG, VMH, KEGG or MetaCyc, so a group may be only a fragment of its pathway.

1. Menaquinone:FAD oxidoreductase
   FADH2 + Menaquinone 8 -> FAD + Menaquinol 8  (cytosol)
   Genes: B4U37_RS11250 and B4U37_RS11255 and B4U37_RS20605

2. Quinon:iron(III) oxidoreductase
   2 Fe3+ [extracellular space] + Ubiquinol [cytosol] -> 2 Fe2+ [extracellular space] + 2 H+ [extracellular space] + Ubiquinone [cytosol]

3. NAD:FAD oxidoreductase
   FADH2 + 2 NAD+ + Ferredoxin (reduced form 4:2) <-> FAD + 2 NADH + Ferredoxin (oxidized form 4:2)  (cytosol)
   Genes: B4U37_RS11250 and B4U37_RS11255

Genes: B4U37_RS11250, B4U37_RS11255, B4U37_RS20605

Subsystem: Energy Metabolism